S-adenosylmethioninamine biosynthesis in Robinsoniella peoriensis

Class: Amine and polyamine biosynthesis. Proteins placed by automatic annotation (unreviewed entries).

Sub-pathway: S-adenosylmethioninamine from S-adenosyl-L-methionine
Step 1 of 1: adenosylmethionine decarboxylase (EC 4.1.1.50). Genes: speD (DSM106044_00853, A0A4U8QB30)
  S-adenosyl-L-methionine + H(+) = S-adenosyl 3-(methylsulfanyl)propylamine + CO2 [RHEA:15981]
